tRNA modification in Salarchaeum japonicum JCM 16327

Genome GCF_020614395.1 (Euryarchaeota); 31 of 67 orthologous groups present.

- DusA, tRNA-dihydrouridine synthase (COG0042; EC 1.3.1.91): LI334_RS04305 (WP_227261943.1, 245 aa)
  (1) 5,6-dihydrouridine(20) in tRNA + NADP(+) = uridine(20) in tRNA + NADPH + H(+). (2) 5,6-dihydrouridine(20) in tRNA + NAD(+) = uridine(20) in tRNA + NADH + H(+)
- MiaB, tRNA A37 methylthiotransferase MiaB (COG0621; EC 2.8.4.3): LI334_RS03565 (WP_227261803.1, 417 aa)
  N(6)-dimethylallyladenosine(37) in tRNA + (sulfur carrier)-SH + AH2 + 2 S-adenosyl-L-methionine = 2-methylsulfanyl-N(6)-dimethylallyladenosine(37) in tRNA + (sulfur carrier)-H + 5'-deoxyadenosine + L-methionine + A + S-adenosyl-L-homocysteine + 2 H(+)
- TsaC, tRNA A37 threonylcarbamoyladenosine synthetase subunit TsaC/SUA5/YrdC (COG0009; EC 2.7.7.87): LI334_RS01015 (WP_227261310.1, 193 aa)
  L-threonine + hydrogencarbonate + ATP = L-threonylcarbamoyladenylate + diphosphate + H2O
- TsaD, tRNA A37 threonylcarbamoyltransferase TsaD (COG0533; EC 2.3.1.234): LI334_RS02000 (WP_227261502.1, 547 aa)
  L-threonylcarbamoyladenylate + adenosine(37) in tRNA = N(6)-L-threonylcarbamoyladenosine(37) in tRNA + AMP + H(+)
- Bud32, tRNA A37 threonylcarbamoyltransferase component Bud32 (COG3642): LI334_RS02000 (WP_227261502.1, 547 aa), LI334_RS06090 (WP_227262281.1, 265 aa)
- Pcc1, tRNA A37 threonylcarbamoyladenosine modification (KEOPS) complex,  Pcc1 subunit (COG2892): LI334_RS10580 (WP_227260795.1, 82 aa)
- Trm11, tRNA G10 N-methylase Trm11 (COG1041; EC 2.1.1.214): LI334_RS00035 (WP_227261122.1, 322 aa)
  guanosine(10) in tRNA + S-adenosyl-L-methionine = N(2)-methylguanosine(10) in tRNA + S-adenosyl-L-homocysteine + H(+)
- MnmE, tRNA U34 5-carboxymethylaminomethyl modifying GTPase MnmE/TrmE (COG0486): LI334_RS00545 (WP_227261219.1, 215 aa)
- CCA1, tRNA nucleotidyltransferase (CCA-adding enzyme) (COG1746; EC 2.7.7.72): LI334_RS11125 (WP_227260898.1, 449 aa)
  a tRNA precursor + 2 CTP + ATP = a tRNA with a 3' CCA end + 3 diphosphate
- Cgi121, tRNA threonylcarbamoyladenosine modification (KEOPS) complex,  Cgi121 subunit (COG1617): LI334_RS00485 (WP_227261208.1, 162 aa)
- Gcd14, tRNA A58 N-methylase Trm61 (COG2519; EC 2.1.1.220): LI334_RS09600 (WP_227262335.1, 238 aa)
  adenosine(58) in tRNA + S-adenosyl-L-methionine = N(1)-methyladenosine(58) in tRNA + S-adenosyl-L-homocysteine + H(+)
- Pus10, tRNA U54 and U55 pseudouridine synthase Pus10 (COG1258; EC 5.4.99.25): LI334_RS02340 (WP_227261567.1, 426 aa)
  uridine(55) in tRNA = pseudouridine(55) in tRNA
- SEN2, tRNA splicing endonuclease subunit SEN34 (COG1676; EC 4.6.1.16): LI334_RS12195 (WP_227261092.1, 343 aa)
  pretRNA = a 3'-half-tRNA molecule with a 5'-OH end + a 5'-half-tRNA molecule with a 2',3'-cyclic phosphate end + an intron with a 2',3'-cyclic phosphate and a 5'-hydroxyl terminus
- Tgt, Queuine/archaeosine tRNA-ribosyltransferase (COG0343; EC 2.4.2.29): LI334_RS02370 (WP_227261572.1, 499 aa)
  7-aminomethyl-7-carbaguanine + guanosine(34) in tRNA = 7-aminomethyl-7-carbaguanosine(34) in tRNA + guanine
- TiaS, tRNA(Ile2) C34 agmatinyltransferase TiaS (COG1571; EC 6.3.4.22): LI334_RS01700 (WP_227261443.1, 418 aa)
  cytidine(34) in tRNA(Ile2) + agmatine + ATP + H2O = 2-agmatinylcytidine(34) in tRNA(Ile2) + AMP + 2 phosphate + 2 H(+)
- TilS, tRNA(Ile)-lysidine synthase TilS/MesJ or tRNA-C32 2-thiocytidine synthase TtcA (COG0037; EC 6.3.4.19;EC 2.8.1.-): LI334_RS10735 (WP_227260822.1, 322 aa)
  cytidine(34) in tRNA(Ile2) + L-lysine + ATP = lysidine(34) in tRNA(Ile2) + AMP + diphosphate + H(+)
- TmcA, tRNA(Met) C34 N-acetyltransferase TmcA (COG1444; EC 2.3.1.193): LI334_RS08720 (WP_227260201.1, 724 aa)
  cytidine(34) in elongator tRNA(Met) + acetyl-CoA + ATP + H2O = N(4)-acetylcytidine(34) in elongator tRNA(Met) + ADP + phosphate + CoA + H(+)
- Trm4, tRNA-C34 or C48 C5-methylase Trm4/Trm9 (COG0144; EC:2.1.1.229;EC 2.1.1.-): LI334_RS05610 (WP_227262187.1, 301 aa)
  5-(carboxymethyl)uridine(34) in tRNA + S-adenosyl-L-methionine = 5-(2-methoxy-2-oxoethyl)uridine(34) in tRNA + S-adenosyl-L-homocysteine
- Trm5, tRNA-G37 N-methylase Trm5 (COG2520; EC 2.1.1.228): LI334_RS00275 (WP_227261166.1, 336 aa), LI334_RS06690 (WP_227259619.1, 326 aa)
  guanosine(37) in tRNA + S-adenosyl-L-methionine = N(1)-methylguanosine(37) in tRNA + S-adenosyl-L-homocysteine + H(+)
- Trm7, tRNA-C32/G34 (ribose-2'-O)-methylase Trm7 (COG0293; EC 2.1.1.205): LI334_RS00115 (WP_227261137.1, 256 aa)
  cytidine(32)/guanosine(34) in tRNA + 2 S-adenosyl-L-methionine = 2'-O-methylcytidine(32)/2'-O-methylguanosine(34) in tRNA + 2 S-adenosyl-L-homocysteine + 2 H(+)
- TrmJ, tRNA-C32,U32 (ribose-2'-O)-methylase TrmJ or a related methyltransferase (COG0565; EC 2.1.1.200): LI334_RS07530 (WP_227259776.1, 238 aa)
  (1) cytidine(32) in tRNA + S-adenosyl-L-methionine = 2'-O-methylcytidine(32) in tRNA + S-adenosyl-L-homocysteine + H(+). (2) uridine(32) in tRNA + S-adenosyl-L-methionine = 2'-O-methyluridine(32) in tRNA + S-adenosyl-L-homocysteine + H(+)
- Dcm, tRNA-C38 C5-methylase DNMT2/TRDMT1 (COG0270; EC 2.1.1.204): LI334_RS09450 (WP_227260461.1, 457 aa)
  cytidine(38) in tRNA + S-adenosyl-L-methionine = 5-methylcytidine(38) in tRNA + S-adenosyl-L-homocysteine + H(+)
- CmoM, tRNA-U34 5-carboxymethoxyuridine methylase CmoM (COG2227; EC:2.1.1.-): LI334_RS06520 (WP_227259587.1, 203 aa), LI334_RS11515 (WP_227260972.1, 304 aa)
- TrmR, tRNA 5-hydroxyU34 O-methylase TrmR/YrrM (COG4122; EC 2.1.1.-): LI334_RS09260 (WP_227260388.1, 217 aa)
- TrmY, tRNA pseudouridine-54 N-methylase (COG1901; EC 2.1.1.257): LI334_RS02345 (WP_227261568.1, 197 aa)
  pseudouridine(54) in tRNA + S-adenosyl-L-methionine = N(1)-methylpseudouridine(54) in tRNA + S-adenosyl-L-homocysteine + H(+)
- Trm1, tRNA-G26 N,N-dimethylase Trm1 (COG1867; EC 2.1.1.216): LI334_RS01800 (WP_227261462.1, 370 aa)
  guanosine(26) in tRNA + 2 S-adenosyl-L-methionine = N(2)-dimethylguanosine(26) in tRNA + 2 S-adenosyl-L-homocysteine + 2 H(+)
- TruA, tRNA-U38,U39,U40 pseudouridine synthase TruA (COG0101; EC 5.4.99.12): LI334_RS02230 (WP_227261545.1, 261 aa)
  uridine(38/39/40) in tRNA = pseudouridine(38/39/40) in tRNA
- TruB, tRNA-U55 pseudouridine synthase TruB (COG0130; EC 5.4.99.25): LI334_RS03895 (WP_227261865.1, 288 aa)
  uridine(55) in tRNA = pseudouridine(55) in tRNA
- TruD, tRNA(Glu) U13 pseudouridine synthase TruD (COG0585; EC 5.4.99.27): LI334_RS10555 (WP_227260790.1, 458 aa)
  uridine(13) in tRNA = pseudouridine(13) in tRNA
- Tyw1, Wyosine [tRNA(Phe)-imidazoG37] synthetase (COG0731; EC 4.1.3.44): LI334_RS01640 (WP_227261431.1, 313 aa)
  N(1)-methylguanosine(37) in tRNA(Phe) + pyruvate + S-adenosyl-L-methionine = 4-demethylwyosine(37) in tRNA(Phe) + 5'-deoxyadenosine + L-methionine + CO2 + H2O
- , Predicted subunit of tRNA(5-methylaminomethyl-2-thiouridylate) methyltransferase (COG2117): LI334_RS02220 (WP_227261543.1, 196 aa)
Not found in this genome: MiaA (COG0324), MiaE (COG4445), TsaB (COG1214), TsaE (COG0802), TcdA (COG1179), TrmB (COG0220), TrmD (COG0336), MnmA (COG0482), MnmC (COG4121), MnmG (COG0445), PcnB (COG0617), QueA (COG0809), QueC (COG0603), QueD (COG0720), QueE (COG0602), QueFC (COG0780), QueG (COG1600), SelU (COG2603), SpoU (COG0566), TadA (COG0590), Tan1 (COG1818), RluF (COG1187), Thg1 (COG4021), TmcAL (COG1323), Trl1 (COG5324), TrmA (COG2265), TrmFO (COG1206), CmoB (COG0500), TapT (COG1187), TrmK (COG2384), TrmL (COG0219), TrmN6 (COG4123), TrmO (COG1720), Trm10 (COG2419), Trm14 (COG0116), Tyw3 (COG1590)
